EMBL GEMs Halomonas elongata HEK1: Aromatic Acid Breakdown
Organism: Halomonas elongata HEK1
3 reactions and 3 genes.
The model file names no subsystems; reactions are grouped by the subsystem or pathway that their identifiers have in BiGG, VMH, KEGG or MetaCyc, so a group may be only a fragment of its pathway.

1. HPA permease
   H+ [periplasm] + 3 Hydroxyphenylacetic acid [periplasm] -> H+ [cytosol] + 3 Hydroxyphenylacetic acid [cytosol]
   Genes: WP_041602173.1

2. HPA monooxygenase, EC 1.14.14.9
   H+ + NADH + O2 + 3 Hydroxyphenylacetic acid -> H2O + NAD+ + 3-4-Dihydroxyphenylacetate  (cytosol)

3. Phenylacetic acid transport via outer membrane porin
   Phenylacetic acid [extracellular space] <-> Phenylacetic acid [periplasm]
   Genes: WP_065240944.1 or WP_065240952.1

Genes: WP_041602173.1, WP_065240944.1, WP_065240952.1